Pyridoxine 5'-phosphate biosynthesis in Campylobacter curvus 525.92

Class: Cofactor biosynthesis. Proteins placed by automatic annotation (unreviewed entries).

Sub-pathway: pyridoxine 5'-phosphate from D-erythrose 4-phosphate
Step 3 of 5: phosphoserine transaminase (EC 2.6.1.52). Genes: serC (CCV52592_1676, A7H076)
  O-phospho-L-serine + 2-oxoglutarate = 3-phosphooxypyruvate + L-glutamate [RHEA:14329]
  4-(phosphooxy)-L-threonine + 2-oxoglutarate = (R)-3-hydroxy-2-oxo-4-phosphooxybutanoate + L-glutamate [RHEA:16573]
